# Predicted complex AGAP1-CDC25B-CRTC1-DENND4A and others
Organism: Homo sapiens
Complex Portal accession: CPX-12224

Components:
LNP1 (Leukemia NUP98 fusion partner 1, UniProt A1A4G5)
PFKFB2 (6-phosphofructo-2-kinase/fructose-2,6-bisphosphatase 2, UniProt O60825)
TFEB (Transcription factor EB, UniProt P19484)
PTPN3 (Tyrosine-protein phosphatase non-receptor type 3, UniProt P26045)
YWHAQ (14-3-3 protein theta, UniProt P27348)
MARK3 (MAP/microtubule affinity-regulating kinase 3, UniProt P27448)
CDC25B (M-phase inducer phosphatase 2, UniProt P30305)
YWHAB (14-3-3 protein beta/alpha, UniProt P31946)
SFN (14-3-3 protein sigma, UniProt P31947)
YWHAG (14-3-3 protein gamma, UniProt P61981)
YWHAE (14-3-3 protein epsilon, UniProt P62258)
YWHAZ (14-3-3 protein zeta/delta, UniProt P63104)
YWHAH (14-3-3 protein eta, UniProt Q04917)
SPIRE1 (Protein spire homolog 1, UniProt Q08AE8)
FOXO1 (Forkhead box protein O1, UniProt Q12778)
TIAM1 (Rho guanine nucleotide exchange factor TIAM1, UniProt Q13009)
FAM53B (Protein FAM53B, UniProt Q14153)
SAMD4B (Protein Smaug homolog 2, UniProt Q5PRF9)
SYDE2 (Rho GTPase-activating protein SYDE2, UniProt Q5VT97)
KIAA0930 (Uncharacterized protein KIAA0930, UniProt Q6ICG6)
PLEKHA7 (Pleckstrin homology domain-containing family A member 7, UniProt Q6IQ23)
CRTC1 (CREB-regulated transcription coactivator 1, UniProt Q6UUV9)
DENND4A (C-myc promoter-binding protein, UniProt Q7Z401)
SPATA13 (Spermatogenesis-associated protein 13, UniProt Q96N96)
MARK1 (Serine/threonine-protein kinase MARK1, UniProt Q9P0L2)
AGAP1 (Arf-GAP with GTPase, ANK repeat and PH domain-containing protein 1, UniProt Q9UPQ3)
SAMD4A (Protein Smaug homolog 1, UniProt Q9UPU9)
HDAC5 (Histone deacetylase 5, UniProt Q9UQL6)

hu.MAP: huMAP3_06971.1
Evidence: machine learning method evidence used in automatic assertion (ECO:0008004)